One subsystem of 2126346.6 (emmamglass/ProbioticsAndWomensHealth), a genome-scale metabolic model of Peterkaempfera bronchialis: 12 reactions and 26 genes.
The model file names no subsystems; reactions are grouped by the subsystem or pathway that their identifiers have in BiGG, VMH, KEGG or MetaCyc, so a group may be only a fragment of its pathway.
Identifiers like stri:C7M71_011205 are KEGG genes, often of other species, which seem to stand in for this genome's matching genes.

1. Complex_II, EC 1.3.5.1
   Succinate + Q ⇌ Fumarate + QH2  (cytosol)
   Genes: stri:C7M71_011205 or stri:C7M71_011200 or stri:C7M71_011215 or stri:C7M71_011210 or stri:C7M71_002085 or stri:C7M71_002080 or stri:C7M71_019445 or mich:FJK98_11795 or stri:C7M71_002090 or stri:C7M71_019440 or caba:SBC2_75270

2. Fumarate Hydratase, EC 4.2.1.2
   L-Malate ⇌ H2O + Fumarate  (cytosol)
   Genes: stri:C7M71_019320 or stri:C7M71_019305 or stri:C7M71_000680 or ccv:CCV52592_0433

3. Succinate Thiokinase, EC 6.2.1.5
   ATP + CoA + Succinate ⇌ ADP + Phosphate + Succinyl-CoA  (cytosol)
   Genes: stri:C7M71_011420 or stri:C7M71_011415

4. 2-oxoacid dehydrogenase family protein, EC 2.3.1.61
   Succinyl-CoA + Dihydrolipoamide-E ⇌ S-Succinyldihydrolipoamide-E + CoA  (cytosol)
   Genes: stri:C7M71_006670

5. 2-oxoglutarate dehydrogenase E1 component, putative / oxoglutarate decarboxylase, putative / alpha-ketoglutaric dehydrogenase, putative, EC 1.2.4.2
   Enzyme N6-(lipoyl)lysine + 3-Carboxy-1-hydroxypropyl-ThPP ⇌ S-Succinyldihydrolipoamide-E + TPP  (cytosol)
   Genes: stri:C7M71_020385

6. 2-Oxoglutarate Dehydrogenase E1 Component, Putative / Oxoglutarate Decarboxylase, Putative / Alpha-Ketoglutaric Dehydrogenase, Putative, EC 1.2.4.2
   2-Oxoglutarate + TPP + H+ → 3-Carboxy-1-hydroxypropyl-ThPP + CO2  (cytosol)
   Genes: stri:C7M71_020385

7. Malate Dehydrogenase (Nad), EC 1.1.1.299, 1.1.1.37
   NAD + L-Malate ⇌ NADH + Oxaloacetate + H+  (cytosol)
   Genes: stri:C7M71_011355

8. Citrate Synthase, EC 2.3.3.1, 2.3.3.16, 2.3.3.3
   H2O + Acetyl-CoA + Oxaloacetate → CoA + H+ + Citrate  (cytosol)
   Genes: stri:C7M71_012530 or stri:C7M71_009415

9. Aconitate Hydratase, EC 4.2.1.3, 4.2.1.4
   Citrate ⇌ H2O + cis-Aconitate  (cytosol)
   Genes: stri:C7M71_023170 or stri:C7M71_014035

10. Aconitate Hydratase, Cytoplasmic, Putative / Citrate Hydro-Lyase/Aconitase, Putative, EC 4.2.1.3
   cis-Aconitate + H2O ⇌ Isocitrate  (cytosol)
   Genes: stri:C7M71_023170 or stri:C7M71_014035

11. Isocitrate:Nadp+ Oxidoreductase, EC 1.1.1.42
   Isocitrate + NADP ⇌ NADPH + H+ + Oxalosuccinate  (cytosol)
   Genes: nax:HC341_17360 or stri:C7M71_002470

12. IDH (ambiguous), EC 1.1.1.42, 4.1.1.-
   Oxalosuccinate + H+ → CO2 + 2-Oxoglutarate  (cytosol)
   Genes: nax:HC341_17360 or stri:C7M71_002470

Subsystem: Citrate cycle (TCA cycle)